Organism: Brucella microti CCM 4915. Proteins placed by automatic annotation (unreviewed entries).

Sub-pathway: CO(2) and NH(3) from urea (urease route)
Step 1 of 1: urease (EC 3.5.1.5). Genes: ureA-2 (BMI_I1366, C7LCU9), ureB-2 (BMI_I1367, C7LCV0), ureC-2 (BMI_I1368, C7LCV1), ureA (BMI_I273, C7LFX1), ureB (BMI_I274, C7LFX2), ureC (BMI_I275, C7LFX3)
  urea + 2 H2O + H(+) = hydrogencarbonate + 2 NH4(+) [RHEA:20557]

Pathway: urea degradation (nitrogen metabolism) in Brucella microti CCM 4915.
